Citric Acid Cycle in Neisseria animaloris DSM 21642
Subsystem of EMBL GEMs Neisseria animaloris DSM 21642, a genome-scale metabolic model of Neisseria animaloris DSM 21642. It holds 12 reactions and 15 genes.
The model file names no subsystems; reactions are grouped by the subsystem or pathway that their identifiers have in BiGG, VMH, KEGG or MetaCyc, so a group may be only a fragment of its pathway.

1. Oxoglutarate dehydrogenase (dihydrolipoamide S-succinyltransferase), EC 2.3.1.61
   Coenzyme A + S Succinyldihydrolipoamide -> Succinyl-CoA + Dihydrolipoamide  (cytosol)
   Genes: WP_085389642.1

2. Succinyl-CoA synthetase (ADP-forming), EC 6.2.1.5
   ATP + Coenzyme A + Succinate <-> ADP + Phosphate + Succinyl-CoA  (cytosol)
   Genes: WP_085389647.1 and WP_085389648.1

3. Fumarate reductase
   Fumarate + Menaquinol 8 -> Menaquinone 8 + Succinate  (cytosol)
   Genes: WP_085389866.1 and WP_085389867.1 and WP_085389868.1 and WP_085389869.1

4. Fumarate reductase, EC 1.3.99.1
   2-Demethylmenaquinol 8 + Fumarate -> 2-Demethylmenaquinone 8 + Succinate  (cytosol)
   Genes: WP_085389866.1 and WP_085389867.1 and WP_085389868.1 and WP_085389869.1

5. Fumarase, EC 4.2.1.2
   Fumarate + H2O <-> L-Malate  (cytosol)
   Genes: WP_085390945.1

6. Malate dehydrogenase, EC 1.1.1.37
   L-Malate + Nicotinamide adenine dinucleotide <-> H+ + Nicotinamide adenine dinucleotide - reduced + Oxaloacetate  (cytosol)
   Genes: WP_085389633.1

7. Citrate synthase, EC 2.3.3.3
   Acetyl-CoA + H2O + Oxaloacetate -> Citrate + Coenzyme A + H+  (cytosol)
   Genes: WP_085389640.1

8. Aconitase, EC 4.2.1.3
   Citrate <-> Isocitrate  (cytosol)
   Genes: WP_085389219.1

9. Aconitase (half-reaction B, Isocitrate hydro-lyase), EC 4.2.1.3
   Cis-Aconitate + H2O <-> Isocitrate  (cytosol)
   Genes: WP_085389219.1

10. Isocitrate dehydrogenase (NADP), EC 1.1.1.42
   Isocitrate + Nicotinamide adenine dinucleotide phosphate <-> 2-Oxoglutarate + CO2 + Nicotinamide adenine dinucleotide phosphate - reduced  (cytosol)
   Genes: WP_085389903.1

11. 2-Oxogluterate dehydrogenase, EC 2.3.1.61
   2-Oxoglutarate + Coenzyme A + Nicotinamide adenine dinucleotide -> CO2 + Nicotinamide adenine dinucleotide - reduced + Succinyl-CoA  (cytosol)
   Genes: (WP_085389615.1 and WP_085389641.1 and WP_085389642.1) or (WP_085389641.1 and WP_085389642.1 and WP_085389644.1)

12. Aconitase (half-reaction A, Citrate hydro-lyase), EC 4.2.1.3
   Citrate <-> Cis-Aconitate + H2O  (cytosol)
   Genes: WP_085389219.1

Genes: WP_085389219.1, WP_085389642.1, WP_085389615.1, WP_085389641.1, WP_085389644.1, WP_085389640.1, WP_085389866.1, WP_085389867.1, WP_085389868.1, WP_085389869.1, WP_085390945.1, WP_085389903.1, WP_085389633.1, WP_085389647.1, WP_085389648.1